Multi-process regulation > phosphatidylinositol and inositol phosphate system > degradation > phosphatidylinositol 3-phosphate phosphatase (MTM)
Lolium perenne, MapMan bin assignment (PLAZA 5.0)

Identifier: 27.5.2.6
Parent bin: Multi-process regulation > phosphatidylinositol and inositol phosphate system > degradation

Genes assigned to this bin (2):
- V3.Lp_chr7_0.1G4556
- V3.Lp_chr2_0G21252
